Gut microbiome atlas model msp_0665: Pyrimidine metabolism
Organism: Clostridiales Family XIII bacterium CIM:MAG 1057 (metagenomic species pangenome msp_0665)
39 reactions.
The model file names no subsystems; reactions are grouped by the subsystem or pathway that their identifiers have in BiGG, VMH, KEGG or MetaCyc, so a group may be only a fragment of its pathway.

- H2O + CMP -> Phosphate + H+ + Cytidine in the cytosol. Cytidine-5'-monophosphate phosphohydrolase (EC 3.1.3.5, 3.1.3.5), no gene assigned.
- ATP + Cytidine -> ADP + CMP in the cytosol. ATP:cytidine 5'-phosphotransferase (EC 2.7.1.48), no gene assigned.
- UTP + Cytidine -> UDP + CMP in the cytosol. UTP:cytidine 5'-phosphotransferase (EC 2.7.1.48), no gene assigned.
- GTP + Cytidine -> GDP + CMP in the cytosol. GTP:cytidine 5'-phosphotransferase (EC 2.7.1.48), no gene assigned.
- ITP + Cytidine -> CMP + IDP in the cytosol. ITP:cytidine 5'-phosphotransferase (EC 2.7.1.48), no gene assigned.
- dGTP + Cytidine -> CMP + dGDP in the cytosol. dGTP:cytidine 5'-phosphotransferase (EC 2.7.1.48), no gene assigned.
- Phosphate + H+ + Cytidine <-> Cytosine + Ribose 1-phosphate in the cytosol. Cytidine:orthophosphate alpha-D-ribosyltransferase (EC 2.4.2.2), no gene assigned.
- H2O + H+ + Cytosine -> NH3 + Uracil in the cytosol. Cytosine aminohydrolase (EC 3.5.4.1), no gene assigned.
- Uracil + PRPP -> PPi + UMP in the cytosol. UMP:pyrophosphate phosphoribosyltransferase (EC 2.4.2.9), no gene assigned.
- ATP + UMP <-> ADP + UDP in the cytosol. ATP:nucleoside-phosphate phosphotransferase (EC 2.7.4.4, 2.7.4.14, 2.7.4.22, 2.7.4.-), no gene assigned.
- H2O + UMP -> Phosphate + H+ + Uridine in the cytosol. Uridine 5'-monophosphate phosphohydrolase (EC 3.1.3.5, 3.1.3.5), no gene assigned.
- ATP + Uridine -> ADP + UMP in the cytosol. ATP:uridine 5'-phosphotransferase (EC 2.7.1.48), no gene assigned.
- H+ + Orotidylic acid <-> CO2 + UMP in the cytosol. Orotidine-5'-phosphate carboxy-lyase (EC 4.1.1.23), no gene assigned.
- UTP + Uridine -> UDP + UMP in the cytosol. UTP:uridine 5'-phosphotransferase (EC 2.7.1.48), no gene assigned.
- GTP + Uridine -> GDP + UMP in the cytosol. GTP:uridine 5'-phosphotransferase (EC 2.7.1.48), no gene assigned.
- ITP + Uridine -> IDP + UMP in the cytosol. ITP:uridine 5'-phosphotransferase (EC 2.7.1.48), no gene assigned.
- Phosphate + H+ + Uridine <-> Uracil + Ribose 1-phosphate in the cytosol. Uridine:orthophosphate ribosyltransferase (EC 2.4.2.2, 2.4.2.3), no gene assigned.
- Uracil + ribose-5-phosphate -> H2O + Pseudouridine 5'-phosphate in the cytosol. Uracil hydro-lyase (adding D-ribose 5-phosphate) (EC 4.2.1.70), no gene assigned.
- Phosphate + H+ + Deoxyuridine <-> Uracil + deoxyribose-1-phosphate in the cytosol. deoxyuridine:orthophosphate 2-deoxy-D-ribosyltransferase (EC 2.4.2.1, 2.4.2.4, 2.4.2.23, 2.4.2.2), no gene assigned.
- Phosphate + H+ + Thymidine <-> Thymine + deoxyribose-1-phosphate in the cytosol. Thymidine:orthophosphate deoxyribosyltransferase (EC 2.4.2.4), no gene assigned.
- dGTP + Uridine -> UMP + dGDP in the cytosol. dGTP:uridine 5'-phosphotransferase (EC 2.7.1.48), no gene assigned.
- Uridine + dUTP -> UMP + dUDP in the cytosol. dUTP:uridine 5'-phosphotransferase (EC 2.7.1.48), no gene assigned.
- ATP + dUMP <-> ADP + dUDP in the cytosol. ATP:dTMP phosphotransferase (EC 2.7.4.4, 2.7.4.9), no gene assigned.
- dUTP + Cytidine -> CMP + dUDP in the cytosol. dUTP:cytidine 5'-phosphotransferase (EC 2.7.1.48), no gene assigned.
- ATP + CMP <-> ADP + CDP in the cytosol. ATP:CMP phosphotransferase (EC 2.7.4.14), no gene assigned.
- H2O + ATP + L-Glutamine + UTP -> ADP + Phosphate + L-Glutamate + CTP + 2 H+ in the cytosol. UTP:ammonia ligase(ADP-forming) (EC 6.3.4.2), no gene assigned.
- H2O + 2 ATP + L-Glutamine + H2CO3 -> 2 ADP + Phosphate + L-Glutamate + H+ + Carbamoylphosphate in the cytosol. Carbon-dioxide:L-glutamine amido-ligase (ADP-forming, (EC 6.3.5.5), no gene assigned.
- L-Aspartate + Carbamoylphosphate -> Phosphate + 2 H+ + N-Carbamoyl-L-aspartate in the cytosol. Carbamoyl-phosphate:L-aspartate carbamoyltransferase (EC 2.1.3.2), no gene assigned.
- H2O + H+ + 5-Methylcytosine -> NH3 + Thymine in the cytosol. 5-Methylcytosine aminohydrolase (EC 3.5.4.1), no gene assigned.
- PRPP + Orotate -> PPi + Orotidylic acid in the cytosol. Orotidine-5'-phosphate:pyrophosphate phosphoribosyltransferase (EC 2.4.2.10), no gene assigned.
- ATP + dTMP <-> ADP + dTDP in the cytosol. ATP:dTMP phosphotransferase (EC 2.7.4.12, 2.7.4.9), no gene assigned.
- H2O + 2',3'-Cyclic UMP -> 3'-UMP in the cytosol. 2',3'-Cyclic UMP 3'-nucleotidohydrolase (EC 3.1.4.16), no gene assigned.
- H2O + 3'-UMP -> Phosphate + H+ + Uridine in the cytosol. Uridine 3'-monophosphate phosphohydrolase (EC 3.1.3.6), no gene assigned.
- H2O + 2',3'-Cyclic CMP -> 3'-CMP in the cytosol. 2',3'-Cyclic CMP 3'-nucleotidohydrolase (EC 3.1.4.16), no gene assigned.
- H2O + 3'-CMP -> Phosphate + H+ + Cytidine in the cytosol. Cytidine 3'-phosphate phosphohydrolase (EC 3.1.3.6), no gene assigned.
- UTP + trdrd -> H2O + dUTP + trdox in the cytosol. Ribonucleotide reductase: UTP (EC 1.17.4.2), no gene assigned.
- NADP + trdrd -> NADPH + H+ + trdox in the cytosol. TRDR (EC 1.6.4.5, 1.8.1.9), no gene assigned.
- ATP + Deoxyuridine -> ADP + dUMP in the cytosol. ATP:deoxyuridine 5'-phosphotransferase (EC 2.7.1.21), no gene assigned.
- H2O + dUMP -> Phosphate + H+ + Deoxyuridine in the cytosol. 5'-nucleotidase (dUMP) (EC 3.1.3.5, 3.1.3.5), no gene assigned.